One subsystem of EMBL GEMs Ahrensia kielensis DSM 5890, a genome-scale metabolic model of Ahrensia kielensis DSM 5890: 7 reactions and 4 genes.
The model file names no subsystems; reactions are grouped by the subsystem or pathway that their identifiers have in BiGG, VMH, KEGG or MetaCyc, so a group may be only a fragment of its pathway.

1. Benzoylsuccinyl-CoA thiolase
   CoA + 4 H+ + O-Succinylbenzoyl-CoA <=> Succinyl-CoA + Benzoyl-CoA  (cytosol)

2. Succinyl:benzoate CoA transferase
   4 H+ + Succinyl-CoA + Benzoate <=> Succinate + Benzoyl-CoA  (cytosol)
   Genes: WP_018690303.1

3. Succinyl:4-hydroxybenzoate CoA transferase
   4-Hydroxybenzoate + Succinyl-CoA <=> Succinate + 4 hydroxybenoyl CoA  (cytosol)
   Genes: WP_018690303.1

4. Benzaldehyde dehydrogenase, EC 1.2.1.29
   H2O + NAD+ + Benzaldehyde => 2 H+ + NADH + Benzoate  (cytosol)
   Genes: WP_018688135.1

5. Benzoate CoA ligase, EC 6.2.1.25
   ATP + CoA + 4 H+ + Benzoate => AMP + Diphosphate + Benzoyl-CoA  (cytosol)
   Genes: WP_018689006.1

6. VNDH 2, EC 1.2.1.64
   H2O + NAD+ + 4-Hydroxybenzaldehyde => 4-Hydroxybenzoate + 2 H+ + NADH  (cytosol)
   Genes: WP_018688135.1 or WP_018689980.1

7. 4-hydroxybenzoate--coenzyme A ligase, EC 6.2.1.27
   4-Hydroxybenzoate + ATP + CoA => AMP + Diphosphate + 4 hydroxybenoyl CoA  (cytosol)
   Genes: WP_018689006.1

Subsystem: Aromatic Compound degradation